Organism: Trifolium pratense
Source: MapMan bin assignment (PLAZA 5.0)

Hydrolase acting on ester bond (32):
TPR.G11375, TPR.G12145, TPR.G15097, TPR.G18403, TPR.G18818, TPR.G19657, TPR.G19661, TPR.G20077, TPR.G21700, TPR.G23055, TPR.G25101, TPR.G2852, TPR.G29087, TPR.G30977, TPR.G31385, TPR.G31937, TPR.G31938, TPR.G32412, TPR.G33176, TPR.G35610, TPR.G36833, TPR.G38082, TPR.G38155, TPR.G38227, TPR.G38351,
TPR.G394, TPR.G40169, TPR.G40711, TPR.G5065, TPR.G5090, TPR.G5702, TPR.G8450

Glycosylase (241):
TPR.G10340, TPR.G10361, TPR.G10506, TPR.G10625, TPR.G10999, TPR.G11059, TPR.G11437, TPR.G11628, TPR.G11967, TPR.G12137, TPR.G12191, TPR.G12193, TPR.G12379, TPR.G12550, TPR.G12713, TPR.G12808, TPR.G13217, TPR.G13265, TPR.G13278, TPR.G13292, TPR.G13338, TPR.G13479, TPR.G13754, TPR.G13873, TPR.G14560,
TPR.G14670, TPR.G14934, TPR.G1496, TPR.G15030, TPR.G15035, TPR.G15091, TPR.G15312, TPR.G15316, TPR.G15326, TPR.G1537, TPR.G1543, TPR.G15655, TPR.G15680, TPR.G15779, TPR.G15781, TPR.G15803, TPR.G15813, TPR.G16102, TPR.G16307, TPR.G16455, TPR.G17211, TPR.G17217, TPR.G17226, TPR.G17247, TPR.G17259,
TPR.G17274, TPR.G17347, TPR.G17351, TPR.G17358, TPR.G17363, TPR.G17368, TPR.G17380, TPR.G17385, TPR.G17501, TPR.G17818, TPR.G17969, TPR.G17998, TPR.G18465, TPR.G18833, TPR.G19, TPR.G19423, TPR.G19501, TPR.G19680, TPR.G19699, TPR.G20179, TPR.G20261, TPR.G20263, TPR.G20282, TPR.G20673, TPR.G20947,
TPR.G21079, TPR.G21578, TPR.G21693, TPR.G21951, TPR.G21952, TPR.G21954, TPR.G2216, TPR.G22265, TPR.G22266, TPR.G22310, TPR.G22382, TPR.G22566, TPR.G22639, TPR.G22640, TPR.G22858, TPR.G22862, TPR.G22897, TPR.G23472, TPR.G24025, TPR.G24030, TPR.G24038, TPR.G24044, TPR.G24300, TPR.G24336, TPR.G24423,
TPR.G24530, TPR.G2463, TPR.G24685, TPR.G24737, TPR.G2513, TPR.G2528, TPR.G25534, TPR.G25593, TPR.G25644, TPR.G25842, TPR.G26103, TPR.G2632, TPR.G26334, TPR.G26492, TPR.G26506, TPR.G26672, TPR.G26835, TPR.G26852, TPR.G27045, TPR.G27232, TPR.G27367, TPR.G27803, TPR.G27804, TPR.G27811, TPR.G28081,
TPR.G28082, TPR.G28083, TPR.G28084, TPR.G28085, TPR.G28087, TPR.G2811, TPR.G28236, TPR.G28365, TPR.G28369, TPR.G28371, TPR.G29034, TPR.G29090, TPR.G2934, TPR.G2950, TPR.G2959, TPR.G29969, TPR.G3002, TPR.G3003, TPR.G3010, TPR.G30130, TPR.G3042, TPR.G30474, TPR.G30614, TPR.G30808, TPR.G30867,
TPR.G30870, TPR.G3090, TPR.G30958, TPR.G30969, TPR.G31244, TPR.G31368, TPR.G3189, TPR.G32109, TPR.G3219, TPR.G32273, TPR.G32745, TPR.G32924, TPR.G33055, TPR.G3317, TPR.G33180, TPR.G3339, TPR.G33491, TPR.G33493, TPR.G33501, TPR.G33536, TPR.G33539, TPR.G33598, TPR.G33982, TPR.G34002, TPR.G34037,
TPR.G34093, TPR.G34192, TPR.G34227, TPR.G34244, TPR.G3434, TPR.G35174, TPR.G35262, TPR.G35295, TPR.G35297, TPR.G36197, TPR.G36490, TPR.G36539, TPR.G37158, TPR.G37277, TPR.G37634, TPR.G37706, TPR.G37840, TPR.G37880, TPR.G38128, TPR.G38321, TPR.G38455, TPR.G38695, TPR.G38885, TPR.G38902, TPR.G39036,
TPR.G39198, TPR.G39594, TPR.G39643, TPR.G40004, TPR.G40029, TPR.G40097, TPR.G40098, TPR.G4010, TPR.G40464, TPR.G4140, TPR.G4469, TPR.G451, TPR.G4621, TPR.G4628, TPR.G4634, TPR.G4751, TPR.G5094, TPR.G5144, TPR.G539, TPR.G5860, TPR.G6044, TPR.G6060, TPR.G6475, TPR.G6551, TPR.G7125,
TPR.G7418, TPR.G7691, TPR.G7771, TPR.G791, TPR.G8040, TPR.G8254, TPR.G8554, TPR.G8716, TPR.G8877, TPR.G8882, TPR.G9136, TPR.G9140, TPR.G9520, TPR.G9533, TPR.G959, TPR.G964

Hydrolase acting on peptide bond (68):
TPR.G13697, TPR.G38141, TPR.G24536, TPR.G426, TPR.G17812, TPR.G9058, TPR.G19955, TPR.G11788, TPR.G28295, TPR.G34353, TPR.G4369, TPR.G26375, TPR.G20762, TPR.G22809, TPR.G7065, TPR.G34369, TPR.G39892, TPR.G14703, TPR.G25088, TPR.G29393, TPR.G38927, TPR.G906, TPR.G1630, TPR.G28763, TPR.G25831,
TPR.G40161, TPR.G831, TPR.G24392, TPR.G3765, TPR.G11777, TPR.G38219, TPR.G33217, TPR.G21943, TPR.G21493, TPR.G11780, TPR.G10296, TPR.G35758, TPR.G11669, TPR.G31163, TPR.G13671, TPR.G19313, TPR.G27414, TPR.G21996, TPR.G22486, TPR.G39669, TPR.G35903, TPR.G14581, TPR.G1731, TPR.G6463, TPR.G40797,
TPR.G14578, TPR.G33814, TPR.G40342, TPR.G15008, TPR.G35863, TPR.G30565, TPR.G36379, TPR.G29482, TPR.G30404, TPR.G33808, TPR.G1730, TPR.G12157, TPR.G14186, TPR.G34645, TPR.G11781, TPR.G4671, TPR.G6784, TPR.G33375

Hydrolase acting on carbon-nitrogen bond, other than peptide bond (2):
TPR.G27806, TPR.G35531

Hydrolase acting on acid anhydride (22):
TPR.G10100, TPR.G11275, TPR.G13822, TPR.G14274, TPR.G1911, TPR.G26830, TPR.G26850, TPR.G26950, TPR.G2955, TPR.G31095, TPR.G33943, TPR.G35602, TPR.G37420, TPR.G37526, TPR.G38253, TPR.G5250, TPR.G5868, TPR.G5880, TPR.G5882, TPR.G6082, TPR.G6163, TPR.G859

MapMan bin: Enzyme classification > EC_3 hydrolases
Identifier: 50.3
Parent bin: Enzyme classification
Child terms with annotated genes: Enzyme classification > EC_3 hydrolases > EC_3.1 hydrolase acting on ester bond (32); Enzyme classification > EC_3 hydrolases > EC_3.2 glycosylase (241); Enzyme classification > EC_3 hydrolases > EC_3.4 hydrolase acting on peptide bond (peptidase) (68); Enzyme classification > EC_3 hydrolases > EC_3.5 hydrolase acting on carbon-nitrogen bond, other than peptide bond (2); Enzyme classification > EC_3 hydrolases > EC_3.6 hydrolase acting on acid anhydride (22)
